A KEGG organism pathway
Organism: Papilio xuthus (Asian swallowtail) (Eukaryotes > Animals > Insects > Lepidoptera)
Derived from the reference map by orthology, which does not show that the pathway is active here.

[Reactions]
  Thiamin monophosphate => Thiamine. Thiamin monophosphate + H2O <=> Thiamine + Orthophosphate (R02135, EC 3.1.3.1, 3.1.3.2). Catalysed by alkaline phosphatase: 106113761, 106119700, 106119716, 106122239, 106126713, 106126714, 106126715, 106126716; low molecular weight phosphotyrosine protein phosphatase: 106124775.
  Thiamine => Thiamin diphosphate. ATP + Thiamine <=> AMP + Thiamin diphosphate (R00619, EC 2.7.6.2). Catalysed by thiamine pyrophosphokinase: 106115671.
  Thiamin diphosphate => Thiamin monophosphate. Thiamin diphosphate + H2O <=> Thiamin monophosphate + Orthophosphate (R00615, EC 3.6.1.15). Catalysed by nucleoside-triphosphatase: 106119183.
  Thiamin diphosphate => Thiamin triphosphate. Thiamin diphosphate + ADP <=> Thiamin triphosphate + AMP (R11319, EC 2.7.4.3). Catalysed by adenylate kinase: 106117183, Ak2 (106123960), 106125451, Ak1 (106127776).
  [Enzyme]-cysteine + L-Cysteine => [Enzyme]-S-sulfanylcysteine. [Enzyme]-cysteine + L-Cysteine <=> [Enzyme]-S-sulfanylcysteine + L-Alanine (R07460, EC 2.8.1.7). Catalysed by cysteine desulfurase: Nfs1 (106118119).

This pathway is Thiamine metabolism - Papilio xuthus (Asian swallowtail).
KEGG pathway pxu00730
Class: Metabolism > Metabolism of cofactors and vitamins
